Organism: Aerosticca soli. Proteins placed by automatic annotation (unreviewed entries).

Member: malonyl-[acyl-carrier protein] O-methyltransferase (EC 2.1.1.197). Genes: bioC (ALSL_0315, A0A2Z6E229)
  malonyl-[ACP] + S-adenosyl-L-methionine = malonyl-[ACP] methyl ester + S-adenosyl-L-homocysteine [RHEA:17105]
Member: pimeloyl-[acyl-carrier protein] methyl ester esterase (EC 3.1.1.85). Genes: bioH (ALSL_0316, A0A2Z6E377)
  6-carboxyhexanoyl-[ACP] methyl ester + H2O = 6-carboxyhexanoyl-[ACP] + methanol + H(+) [RHEA:42700]

Pathway: biotin biosynthesis (cofactor biosynthesis) in Aerosticca soli.
